A KEGG organism pathway
Organism: Aphelocoma coerulescens (scrub jay) (Eukaryotes > Animals > Birds > Passeriformes)
Genes are placed on KEGG's reference pathway by orthology. The organism may not use every step.
Only part of this genome's gene assignments is listed here.

[Reactions]
* L-Selenocysteine => L-Alanine + Hydrogen selenide. L-Selenocysteine + Reduced acceptor <=> Hydrogen selenide + L-Alanine + Acceptor (R03599, EC 4.4.1.16). Catalysed by selenocysteine lyase: SCLY (138114436).
* Hydrogen selenide => Selenophosphoric acid. ATP + Hydrogen selenide + H2O <=> AMP + Selenophosphoric acid + Orthophosphate (R03595, EC 2.7.9.3). Catalysed by selenide, water dikinase: 138100335, SEPHS1 (138121471).
* O-Phosphoseryl-tRNA(Sec) + Selenophosphoric acid => L-Selenocysteinyl-tRNA(Sec). O-Phosphoseryl-tRNA(Sec) + Selenophosphoric acid + H2O <=> L-Selenocysteinyl-tRNA(Sec) + 2 Orthophosphate (R08224, EC 2.9.1.2). Catalysed by O-phospho-L-seryl-tRNASec:L-selenocysteinyl-tRNA synthase: SEPSECS (138109922).
* Selenate => Adenylyl selenate. ATP + Selenate <=> Diphosphate + Adenylyl selenate (R04929, EC 2.7.7.4). Catalysed by 3'-phosphoadenosine 5'-phosphosulfate synthase: PAPSS1 (138109611), PAPSS2 (138112167).
* Se-Methyl-L-selenocysteine => Methaneselenol. Se-Methyl-L-selenocysteine + H2O <=> Pyruvate + Ammonia + Methaneselenol (R09366, EC 4.4.1.1, 4.4.1.13). Catalysed by kynurenine---oxoglutarate transaminase / cysteine-S-conjugate beta-lyase / glutamine---phenylpyruvate transaminase: KYAT3 (138113942), KYAT1 (138119828); cystathionine gamma-lyase: CTH (138114347).
* Se-Methyl-L-selenocysteine => Methylselenopyruvate. Se-Methyl-L-selenocysteine + 4-Methylthio-2-oxobutanoic acid <=> Methylselenopyruvate + L-Methionine (R09373, EC 2.6.1.-). Catalysed by kynurenine---oxoglutarate transaminase / cysteine-S-conjugate beta-lyase / glutamine---phenylpyruvate transaminase: KYAT3, KYAT1.
* L-Selenocystathionine => Selenohomocysteine. L-Selenocystathionine + H2O <=> Selenohomocysteine + Ammonia + Pyruvate (R04941, EC 4.4.1.13). Catalysed by kynurenine---oxoglutarate transaminase / cysteine-S-conjugate beta-lyase / glutamine---phenylpyruvate transaminase: KYAT3, KYAT1.
* Selenohomocysteine => L-Selenomethionine. Selenohomocysteine + 5-Methyltetrahydropteroyltri-L-glutamate <=> L-Selenomethionine + Tetrahydropteroyltri-L-glutamate (R09365, EC 2.1.1.13). Catalysed by 5-methyltetrahydrofolate--homocysteine methyltransferase: MTR (138108144).
* L-Selenomethionine => Methaneselenol. L-Selenomethionine + H2O <=> Methaneselenol + Ammonia + 2-Oxobutanoate (R04770, EC 4.4.1.1). Catalysed by cystathionine gamma-lyase: CTH.
* L-Selenomethionine => Selenomethionyl-tRNA(Met). ATP + L-Selenomethionine + tRNA(Met) <=> AMP + Diphosphate + Selenomethionyl-tRNA(Met) (R04773, EC 6.1.1.10). Catalysed by methionyl-tRNA synthetase: MARS1 (138100001), MARS2 (138110632).
* Selenite => Hydrogen selenide. Hydrogen selenide + 3 NADP+ + 3 H2O <=> Selenite + 3 NADPH + 5 H+ (R03596, EC 1.8.1.9). Catalysed by thioredoxin reductase (NADPH): TXNRD1 (138104140), TXNRD3 (138117299), TXNRD2 (138119110).
* L-Seryl-tRNA(Sec) => O-Phosphoseryl-tRNA(Sec). L-Seryl-tRNA(Sec) + ATP <=> O-Phosphoseryl-tRNA(Sec) + ADP (R08223, EC 2.7.1.164). Catalysed by O-phosphoseryl-tRNA(Sec) kinase: PSTK (138112703).
* Methylselenic acid => Methaneselenol. 2 NADPH + 2 H+ + Methylselenic acid <=> 2 NADP+ + 2 H2O + Methaneselenol (R09372, EC 1.8.1.9). Catalysed by thioredoxin reductase (NADPH): TXNRD1, TXNRD3, TXNRD2.

Name of this pathway: Selenocompound metabolism - Aphelocoma coerulescens (scrub jay)
KEGG pathway acoe00450
Class: Metabolism > Metabolism of other amino acids
